Pathway: Propanoate metabolism - Clavibacter seminis
KEGG pathway csei00640
Organism: Clavibacter seminis (Prokaryotes > Bacteria > Actinomycetota > Clavibacter)
Derived from the reference map by orthology, which does not show that the pathway is active here.
Only part of this genome's gene assignments is listed here.
Class: Metabolism > Carbohydrate metabolism

[Reactions]
- Oxaloacetate + Propanoyl-CoA <=> 2-Methylcitrate. 2-Methylcitrate + CoA <=> Propanoyl-CoA + Oxaloacetate + H2O (R00931, EC 2.3.3.5). Catalysed by 2-methylcitrate synthase: KYT88_12255.
- (Z)-But-2-ene-1,2,3-tricarboxylate <=> (2S,3R)-3-Hydroxybutane-1,2,3-tricarboxylate. (2S,3R)-3-Hydroxybutane-1,2,3-tricarboxylate <=> (Z)-But-2-ene-1,2,3-tricarboxylate + H2O (R04425, EC 4.2.1.99). Catalysed by aconitate hydratase A / 2-methylisocitrate dehydratase: acnA (KYT88_08605).
- (2S,3R)-3-Hydroxybutane-1,2,3-tricarboxylate <=> Succinate. (2S,3R)-3-Hydroxybutane-1,2,3-tricarboxylate <=> Pyruvate + Succinate (R00409, EC 4.1.3.30). Catalysed by methylisocitrate lyase: prpB (KYT88_12315).
- Propanoyl-CoA <=> Propionyladenylate. Propionyladenylate + CoA <=> AMP + Propanoyl-CoA (R00926, EC 6.2.1.1). Catalysed by acetyl-CoA synthetase: acs (KYT88_04765).
- Propionyladenylate <=> Propanoate. ATP + Propanoate <=> Diphosphate + Propionyladenylate (R01354, EC 6.2.1.1). Catalysed by acetyl-CoA synthetase: acs.
- Propanoyl phosphate <=> Propanoyl-CoA. Propanoyl-CoA + Orthophosphate <=> Propanoyl phosphate + CoA (R00921, EC 2.3.1.8). Catalysed by phosphate acetyltransferase: pta (KYT88_04620).
- Thiamin diphosphate + 2-Oxobutanoate => 2-(alpha-Hydroxypropyl)thiamine diphosphate. 2-Oxobutanoate + Thiamin diphosphate <=> 2-(alpha-Hydroxypropyl)thiamine diphosphate + CO2 (R10996, EC 1.2.4.4). Catalysed by 2-oxoisovalerate dehydrogenase E1 component subunit beta: KYT88_15440.
- 2-(alpha-Hydroxypropyl)thiamine diphosphate + Enzyme N6-(lipoyl)lysine <=> Enzyme N6-(S-propyldihydrolipoyl)lysine + Thiamin diphosphate (R10997, EC 1.2.4.4). Catalysed by 2-oxoisovalerate dehydrogenase E1 component subunit beta: KYT88_15440.
- Enzyme N6-(dihydrolipoyl)lysine => Enzyme N6-(lipoyl)lysine. Enzyme N6-(dihydrolipoyl)lysine + NAD+ <=> Enzyme N6-(lipoyl)lysine + NADH + H+ (R07618, EC 1.8.1.4). Catalysed by dihydrolipoyl dehydrogenase: lpdA (KYT88_08520).
- beta-Alanine <=> 3-Oxopropanoate. beta-Alanine + 2-Oxoglutarate <=> 3-Oxopropanoate + L-Glutamate (R00908, EC 2.6.1.19). Catalysed by 4-aminobutyrate aminotransferase / (S)-3-amino-2-methylpropionate transaminase / 5-aminovalerate transaminase: gabT (KYT88_11270).
- Succinate <=> Succinyl-CoA. ATP + Succinate + CoA <=> ADP + Orthophosphate + Succinyl-CoA (R00405, EC 6.2.1.5). Catalysed by succinyl-CoA synthetase alpha subunit: sucD (KYT88_13250); succinyl-CoA synthetase beta subunit: sucC (KYT88_13255).

[Modules complete in this genome]
- Methylcitrate cycle (M00982)
